LPS lipid A biosynthesis in Hufsiella ginkgonis

Class: Bacterial outer membrane biogenesis. Proteins placed by automatic annotation (unreviewed entries).

Member: UDP-3-O-(3-hydroxymyristoyl)glucosamine N-acyltransferase (EC 2.3.1.191). Genes: lpxD (GS398_06250, A0A7K1XV86)
  a UDP-3-O-[(3R)-3-hydroxyacyl]-alpha-D-glucosamine + a (3R)-hydroxyacyl-[ACP] = a UDP-2-N,3-O-bis[(3R)-3-hydroxyacyl]-alpha-D-glucosamine + holo-[ACP] + H(+) [RHEA:53836]
